Pyruvate metabolism - Burkholderia mallei NCTC 10247
KEGG pathway bmn00620
Organism: Burkholderia mallei NCTC 10247 (Prokaryotes > Bacteria > Betaproteobacteria > Burkholderia)
The steps and any description are KEGG's general ones. This genome's genes are matched to them by orthology.
Class: Metabolism > Carbohydrate metabolism

## Pyruvate oxidation, pyruvate => acetyl-CoA (module M00307, complete in this genome)
1. Pyruvate + Thiamin diphosphate => 2-(alpha-Hydroxyethyl)thiamine diphosphate. Pyruvate + Thiamin diphosphate <=> 2-(alpha-Hydroxyethyl)thiamine diphosphate + CO2 (R00014, EC 1.2.4.1). Catalysed by pyruvate dehydrogenase E1 component: pdhA (BMA10247_1502), BMA10247_A0512.
2. 2-(alpha-Hydroxyethyl)thiamine diphosphate + Enzyme N6-(lipoyl)lysine <=> [Dihydrolipoyllysine-residue acetyltransferase] S-acetyldihydrolipoyllysine + Thiamin diphosphate (R03270, EC 1.2.4.1). Catalysed by pyruvate dehydrogenase E1 component: pdhA, BMA10247_A0512.
3. [Dihydrolipoyllysine-residue acetyltransferase] S-acetyldihydrolipoyllysine <=> Acetyl-CoA + Enzyme N6-(dihydrolipoyl)lysine. Acetyl-CoA + Enzyme N6-(dihydrolipoyl)lysine <=> CoA + [Dihydrolipoyllysine-residue acetyltransferase] S-acetyldihydrolipoyllysine (R02569, EC 2.3.1.12). Catalysed by pyruvate dehydrogenase E2 component (dihydrolipoyllysine-residue acetyltransferase): aceF (BMA10247_1501).
  Alternative to steps 1-3: Pyruvate => Acetyl-CoA. Pyruvate + CoA + NAD+ <=> Acetyl-CoA + CO2 + NADH + H+ (R00209, EC 1.2.1.104). Catalysed by pyruvate dehydrogenase E1 component: pdhA, BMA10247_A0512; dihydrolipoyl dehydrogenase: lpdA_1 (BMA10247_1002), lpdA_2 (BMA10247_1500), lpdA_3 (BMA10247_A2299); pyruvate dehydrogenase E2 component (dihydrolipoyllysine-residue acetyltransferase): aceF.
4. Enzyme N6-(dihydrolipoyl)lysine <=> Enzyme N6-(lipoyl)lysine. Enzyme N6-(dihydrolipoyl)lysine + NAD+ <=> Enzyme N6-(lipoyl)lysine + NADH + H+ (R07618, EC 1.8.1.4). Catalysed by dihydrolipoyl dehydrogenase: lpdA_1, lpdA_2, lpdA_3.

## Phosphate acetyltransferase-acetate kinase pathway, acetyl-CoA => acetate (module M00579, complete in this genome)
1. Acetyl-CoA <=> Acetyl phosphate. Acetyl-CoA + Orthophosphate <=> CoA + Acetyl phosphate (R00230, EC 2.3.1.8). Catalysed by phosphate acetyltransferase: BMA10247_A0145.
2. Acetyl phosphate <=> Acetate. ATP + Acetate <=> ADP + Acetyl phosphate (R00315, EC 2.7.2.1). Catalysed by acetate kinase: ackA (BMA10247_A0144).

## CAM (Crassulacean acid metabolism), dark (module M00168, complete in this genome)
1. Phosphoenolpyruvate + CO2 => Oxaloacetate. Orthophosphate + Oxaloacetate <=> H2O + Phosphoenolpyruvate + CO2 (R00345, EC 4.1.1.31). Catalysed by phosphoenolpyruvate carboxylase: ppc (BMA10247_1599).
2. Oxaloacetate <=> (S)-Malate. (S)-Malate + NAD+ <=> Oxaloacetate + NADH + H+ (R00342, EC 1.1.1.37). Catalysed by malate dehydrogenase: mdh (BMA10247_A0497).

## Further reactions
  (S)-Malate <=> Pyruvate + CO2. (S)-Malate + NADP+ <=> Pyruvate + CO2 + NADPH + H+ (R00216, EC 1.1.1.40). Catalysed by malate dehydrogenase (oxaloacetate-decarboxylating)(NADP+): maeB1 (BMA10247_3309), BMA10247_3524.
  Pyruvate <=> Phosphoenolpyruvate. ATP + Pyruvate + H2O <=> AMP + Phosphoenolpyruvate + Orthophosphate (R00199, EC 2.7.9.2). Catalysed by pyruvate, water dikinase: ppsA (BMA10247_1306).
  Phosphoenolpyruvate => Pyruvate. ATP + Pyruvate <=> ADP + Phosphoenolpyruvate (R00200, EC 2.7.1.40). Catalysed by pyruvate kinase: pyk (BMA10247_0039).
  Acetyl phosphate => Acetate. Acetyl phosphate + H2O <=> Acetate + Orthophosphate (R00317, EC 3.6.1.7). Catalysed by acylphosphatase: acyP (BMA10247_A2235).
  Acetate <=> Acetyl adenylate. ATP + Acetate <=> Diphosphate + Acetyl adenylate (R00316, EC 6.2.1.1). Catalysed by acetyl-CoA synthetase: acsA-2 (BMA10247_0599), acsA-1 (BMA10247_A2054).
  Acetyl adenylate <=> Acetyl-CoA. Acetyl adenylate + CoA <=> AMP + Acetyl-CoA (R00236, EC 6.2.1.1). Catalysed by acetyl-CoA synthetase: acsA-2, acsA-1.
  Acetyl-CoA => Acetoacetyl-CoA. 2 Acetyl-CoA <=> CoA + Acetoacetyl-CoA (R00238, EC 2.3.1.9). Catalysed by acetyl-CoA C-acetyltransferase: bktB (BMA10247_1076), phbA (BMA10247_1081), BMA10247_2277, BMA10247_2729.
  Pyruvate => Acetate. Pyruvate + Ubiquinone + H2O <=> Acetate + Ubiquinol + CO2 (R03145, EC 1.2.5.1). Catalysed by pyruvate dehydrogenase (quinone): poxB (BMA10247_A0611).
  Acetate <=> Acetyl-CoA. Succinyl-CoA + Acetate <=> Acetyl-CoA + Succinate (R10343, EC 2.8.3.18). Catalysed by succinyl-CoA:acetate CoA-transferase: BMA10247_A2021.
  Acetyl-CoA => Malonyl-CoA. ATP + Acetyl-CoA + HCO3- <=> ADP + Orthophosphate + Malonyl-CoA (R00742, EC 6.4.1.2). Catalysed by acetyl-CoA carboxylase, biotin carboxylase subunit: accC (BMA10247_3282), accC (BMA10247_A2158); acetyl-CoA carboxylase carboxyl transferase subunit alpha: accA (BMA10247_1430); acetyl-CoA carboxylase carboxyl transferase subunit beta: accD (BMA10247_A0532); acetyl-CoA carboxylase biotin carboxyl carrier protein: accB (BMA10247_3283), BMA10247_A2157.
  Acetyl-CoA => alpha-Isopropylmalate. alpha-Isopropylmalate + CoA <=> Acetyl-CoA + 3-Methyl-2-oxobutanoic acid + H2O (R01213, EC 2.3.3.13). Catalysed by 2-isopropylmalate synthase: leuA-1 (BMA10247_2913).
  (R)-Lactate => Pyruvate. (R)-Lactate + 2 Ferricytochrome c <=> Pyruvate + 2 Ferrocytochrome c + 2 H+ (R00197, EC 1.1.2.4). Catalysed by D-lactate dehydrogenase (cytochrome): BMA10247_2602, BMA10247_A1377.
  (R)-Lactate <=> Pyruvate. (R)-Lactate + NAD+ <=> Pyruvate + NADH + H+ (R00704, EC 1.1.1.28). Catalysed by D-lactate dehydrogenase: ldhA (BMA10247_1915).
  Phosphoenolpyruvate => Pyruvate. Nucleoside triphosphate + Pyruvate <=> NDP + Phosphoenolpyruvate (R02320, EC 2.7.1.40). Catalysed by pyruvate kinase: pyk.
  Oxaloacetate <=> Phosphoenolpyruvate. GTP + Oxaloacetate <=> GDP + Phosphoenolpyruvate + CO2 (R00431, EC 4.1.1.32). Catalysed by phosphoenolpyruvate carboxykinase (GTP): pckG (BMA10247_0533).
  Oxaloacetate <=> Phosphoenolpyruvate. ITP + Oxaloacetate <=> IDP + Phosphoenolpyruvate + CO2 (R00726, EC 4.1.1.32). Catalysed by phosphoenolpyruvate carboxykinase (GTP): pckG.
  (S)-Malate <=> Fumarate. (S)-Malate <=> Fumarate + H2O (R01082, EC 4.2.1.2). Catalysed by fumarate hydratase, class I: BMA10247_A2058; fumarate hydratase, class II: fumC (BMA10247_0259).
  Ethanol <=> Acetaldehyde. Ethanol + NADP+ <=> Acetaldehyde + NADPH + H+ (R00746, EC 1.1.1.2). Catalysed by alcohol dehydrogenase (NADP+): BMA10247_3447.
  Acetaldehyde <=> Acetate. Acetaldehyde + NAD+ + H2O <=> Acetate + NADH + H+ (R00710, EC 1.2.1.3). Catalysed by aldehyde dehydrogenase (NAD+): aldA (BMA10247_1063), BMA10247_1591.
  Acetaldehyde <=> Acetate. Acetaldehyde + NADP+ + H2O <=> Acetate + NADPH + H+ (R00711, EC 1.2.1.-). Catalysed by aldehyde dehydrogenase: BMA10247_3050.
  Ethanol <=> Acetaldehyde. Ethanol + NAD+ <=> Acetaldehyde + NADH + H+ (R00754, EC 1.1.1.1). Catalysed by S-(hydroxymethyl)glutathione dehydrogenase / alcohol dehydrogenase: BMA10247_0070; alcohol dehydrogenase, propanol-preferring: BMA10247_A0157, BMA10247_A0189.
  (R)-S-Lactoylglutathione => (R)-Lactate. (R)-S-Lactoylglutathione + H2O <=> Glutathione + (R)-Lactate (R01736, EC 3.1.2.6). Catalysed by hydroxyacylglutathione hydrolase: gloB (BMA10247_0558), BMA10247_2969.
  (R)-S-Lactoylglutathione <=> Methylglyoxal. (R)-S-Lactoylglutathione <=> Glutathione + Methylglyoxal (R02530, EC 4.4.1.5). Catalysed by lactoylglutathione lyase: gloA (BMA10247_2426).

## Other genes on the map
  gyaR (BMA10247_1821): glyoxylate reductase [K00090; EC 1.1.1.79, 1.1.1.81, 1.1.1.215]
  lldD (BMA10247_A0415): L-lactate dehydrogenase [K29125; EC 1.1.5.15]
  BMA10247_A0717: dehydrogenase, FMN-dependent family [K29125; EC 1.1.5.15]

## Modules complete in this genome
  Phosphate acetyltransferase-acetate kinase pathway, acetyl-CoA => acetate (M00579)
  CAM (Crassulacean acid metabolism), dark (M00168)
  Pyruvate oxidation, pyruvate => acetyl-CoA (M00307)
